Organism: Nocardioides albidus. Proteins placed by automatic annotation (unreviewed entries).

Member: coproporphyrin ferrochelatase (EC 4.99.1.9). Genes: cpfC (FHP29_06105, A0A5C4W560)
  Fe-coproporphyrin III + 2 H(+) = coproporphyrin III + Fe(2+) [RHEA:49572]

Pathway: protoheme biosynthesis (porphyrin-containing compound metabolism) in Nocardioides albidus.
